Thymidylate biosynthesis in Christensenella minuta DSM 22607

Genome GCF_003628755.1 (Clostridia); 4 of 7 orthologous groups present.

- NrdD, Anaerobic ribonucleoside-triphosphate reductase (COG1328; EC 1.1.98.6): B1H56_RS10635 (WP_066519527.1, 708 aa), B1H56_RS12055 (WP_066520868.1, 699 aa)
  a ribonucleoside 5'-triphosphate + formate + H(+) = a 2'-deoxyribonucleoside 5'-triphosphate + CO2 + H2O
- Dut, dUTP pyrophosphatase (dUTPase) (COG0756; EC 3.6.1.23): B1H56_RS10625 (WP_066519523.1, 148 aa)
  dUTP + H2O = dUMP + diphosphate + H(+)
- ThyX, Thymidylate synthase, FAD-dependent (COG1351; EC 2.1.1.148): B1H56_RS06090 (WP_066517798.1, 247 aa)
  dUMP + (6R)-5,10-methylene-5,6,7,8-tetrahydrofolate + NADPH + H(+) = dTMP + (6S)-5,6,7,8-tetrahydrofolate + NADP(+)
- Tmk, Thymidylate kinase (COG0125; EC 2.7.4.9): B1H56_RS05670 (WP_243108752.1, 211 aa)
  dTMP + ATP = dTDP + ADP
Not found in this genome: Dcd (COG0717), Dut2 (COG4508), ThyA (COG0207)
